AMP biosynthesis via de novo pathway in Semnornis frantzii

Class: Purine metabolism. Proteins placed by automatic annotation (unreviewed entries).

Sub-pathway: AMP from IMP
Step 2 of 2: adenylosuccinate lyase (EC 4.3.2.2). Genes: Adsl (SEMFRA_R00519, A0A7L2IWE2)
  N(6)-(1,2-dicarboxyethyl)-AMP = fumarate + AMP [RHEA:16853]
  (2S)-2-[5-amino-1-(5-phospho-beta-D-ribosyl)imidazole-4-carboxamido]succinate = 5-amino-1-(5-phospho-beta-D-ribosyl)imidazole-4-carboxamide + fumarate [RHEA:23920]
